Organism: Lachnellula occidentalis. Proteins placed by automatic annotation (unreviewed entries).

Sub-pathway: FMN from riboflavin (ATP route)
Step 1 of 1: riboflavin kinase (EC 2.7.1.26). Genes: FMN1 (LOCC1_G002967, A0A8H8S393)
  riboflavin + ATP = FMN + ADP + H(+) [RHEA:14357]

Pathway: FMN biosynthesis (cofactor biosynthesis) in Lachnellula occidentalis.
